Glutathione biosynthesis in Motiliproteus coralliicola

Class: Sulfur metabolism. Proteins placed by automatic annotation (unreviewed entries).

Sub-pathway: glutathione from L-cysteine and L-glutamate
Step 1 of 2: glutamate--cysteine ligase (EC 6.3.2.2). Genes: gshA (DV711_15420, A0A369WCF4)
  L-cysteine + L-glutamate + ATP = gamma-L-glutamyl-L-cysteine + ADP + phosphate + H(+) [RHEA:13285]
Step 2 of 2: glutathione synthase (EC 6.3.2.3). Genes: gshB (DV711_14940, A0A369WB76)
  gamma-L-glutamyl-L-cysteine + glycine + ATP = glutathione + ADP + phosphate + H(+) [RHEA:13557]
